Organism: Kribbella pittospori. Proteins placed by automatic annotation (unreviewed entries).

Member: cytochrome-c oxidase (EC 7.1.1.9). Genes: ctaD (E0H73_19150, A0A4R0KSX5), ctaD (E0H73_03540, A0A4R0KY07), ctaD (E0H73_13540, A0A4R0L448)
  4 Fe(II)-[cytochrome c] + O2 + 8 H(+)(in) = 4 Fe(III)-[cytochrome c] + 2 H2O + 4 H(+)(out) [RHEA:11436]

Pathway: oxidative phosphorylation (energy metabolism) in Kribbella pittospori.
